# Multi-process regulation > phosphatidylinositol and inositol phosphate system > degradation > inositol-phosphate monophosphatase (IMPL)

Organism: Manihot esculenta
Source: MapMan bin assignment (MapMan store resource 540)

Genes assigned to this bin (1):
- manes.16g059400

Identifier: 27.6.2.2
Parent bin: Multi-process regulation > phosphatidylinositol and inositol phosphate system > degradation
